Organism: Utricularia gibba
Source: MapMan bin assignment (PLAZA 5.0)

Genes assigned to this bin (2):
- unitig_52.g17263
- unitig_0.g1111

MapMan bin: RNA biosynthesis > organelle machinery > RNA polymerase activities > plastid-encoded RNA polymerase (PEP) complex > regulatory co-factor components > component TAC17
Identifier: 15.6.1.2.3.7
Parent bin: RNA biosynthesis > organelle machinery > RNA polymerase activities > plastid-encoded RNA polymerase (PEP) complex > regulatory co-factor components
